Organism: Microbacterium aurum. Proteins placed by automatic annotation (unreviewed entries).

Other members. Genes: BOH66_12850 (A0A1P8UA87)

Pathway: dTDP-L-rhamnose biosynthesis (carbohydrate biosynthesis) in Microbacterium aurum.
